Transport, extracellular in Psychromonas ossibalaenae ATCC BAA 1528 JAMM 0738
Subsystem of EMBL GEMs Psychromonas ossibalaenae ATCC BAA 1528 JAMM 0738, a genome-scale metabolic model of Psychromonas ossibalaenae ATCC BAA 1528 JAMM 0738. It holds 46 reactions and 46 genes.
The model file names no subsystems; reactions are grouped by the subsystem or pathway that their identifiers have in BiGG, VMH, KEGG or MetaCyc, so a group may be only a fragment of its pathway.

1. Acetaldehyde reversible transport
   Acetaldehyde [extracellular space] <=> Acetaldehyde [cytosol]
   Genes: none (spontaneous)

2. L alanine reversible transport via proton symport
   L-Alanine [extracellular space] + H+ [extracellular space] <=> L-Alanine [cytosol] + H+ [cytosol]
   Genes: WP_019614620.1 or WP_019617107.1

3. Alanine-Sodium symporter
   L-Alanine [extracellular space] + Sodium [extracellular space] => L-Alanine [cytosol] + Sodium [cytosol]
   Genes: WP_019612820.1

4. L-asparate transport via proton symport (3 H)
   L-Aspartate [extracellular space] + 3 H+ [extracellular space] => L-Aspartate [cytosol] + 3 H+ [cytosol]
   Genes: WP_019613665.1 or WP_019614336.1

5. CO2 transporter via diffusion
   CO2 [extracellular space] <=> CO2 [cytosol]
   Genes: none (spontaneous)

6. Deoxyadenosine transport in via proton symport
   Deoxyadenosine [extracellular space] + H+ [extracellular space] => Deoxyadenosine [cytosol] + H+ [cytosol]
   Genes: WP_019616081.1 or WP_019616554.1

7. Deoxycytidine transport in via proton symport
   Deoxycytidine [extracellular space] + H+ [extracellular space] => Deoxycytidine [cytosol] + H+ [cytosol]
   Genes: WP_019616081.1 or WP_019616554.1

8. Deoxyguanosine transport in via proton symport
   Deoxyguanosine [extracellular space] + H+ [extracellular space] => Deoxyguanosine [cytosol] + H+ [cytosol]
   Genes: WP_019616081.1

9. Deoxyinosine transport in via proton symport
   Deoxyinosine [extracellular space] + H+ [extracellular space] => Deoxyinosine [cytosol] + H+ [cytosol]
   Genes: WP_019616081.1

10. Deoxyuridine transport in via proton symport
   Deoxyuridine [extracellular space] + H+ [extracellular space] => Deoxyuridine [cytosol] + H+ [cytosol]
   Genes: WP_019616081.1 or WP_019616554.1

11. Ethanolamine transport via diffusion  extracellular
   Ethanolamine [extracellular space] <=> Ethanolamine [cytosol]

12. Formate transport via diffusion
   Formate [extracellular space] <=> Formate [cytosol]
   Genes: WP_019615875.1

13. Fumarate transport via proton symport (3 H)
   Fumarate [extracellular space] + 3 H+ [extracellular space] => Fumarate [cytosol] + 3 H+ [cytosol]
   Genes: WP_019613665.1 or WP_019614236.1 or WP_019614336.1

14. D-glucose transport in via proton symport
   D-Glucose [extracellular space] + H+ [extracellular space] => D-Glucose [cytosol] + H+ [cytosol]
   Genes: WP_019616097.1

15. Glyceraldehyde facilitated diffusion
   D-Glyceraldehyde [extracellular space] <=> D-Glyceraldehyde [cytosol]
   Genes: WP_019614814.1

16. Glycerol transport via channel
   Glycerol [cytosol] <=> Glycerol [extracellular space]
   Genes: WP_019614814.1

17. Glycine reversible transport via proton symport
   Glycine [extracellular space] + H+ [extracellular space] <=> Glycine [cytosol] + H+ [cytosol]
   Genes: WP_019617107.1

18. Guanosine transport in via proton symport
   Guanosine [extracellular space] + H+ [extracellular space] => Guanosine [cytosol] + H+ [cytosol]
   Genes: WP_019616081.1

19. Guanine reversible transport via proton symport
   Guanine [extracellular space] + H+ [extracellular space] => Guanine [cytosol] + H+ [cytosol]
   Genes: WP_019615831.1

20. H2O transport via diffusion
   H2O [extracellular space] <=> H2O [cytosol]
   Genes: none (spontaneous)

21. H2St
   Hydrogen sulfide [extracellular space] <=> Hydrogen sulfide [cytosol]
   Genes: none (spontaneous)

22. Hypoxanthine reversible transport via proton symport
   H+ [extracellular space] + Hypoxanthine [extracellular space] => H+ [cytosol] + Hypoxanthine [cytosol]
   Genes: WP_019615831.1

23. Indole transport via proton symport, reversible
   H+ [extracellular space] + Indole [extracellular space] <=> H+ [cytosol] + Indole [cytosol]
   Genes: WP_019615405.1

24. Potassium reversible transport  via proton symport
   H+ [extracellular space] + Potassium [extracellular space] => H+ [cytosol] + Potassium [cytosol]
   Genes: WP_019613170.1 or WP_019614842.1 or WP_026339185.1 or WP_051090318.1

25. Malate transport via proton symport (3 H)
   3 H+ [extracellular space] + L-Malate [extracellular space] => 3 H+ [cytosol] + L-Malate [cytosol]
   Genes: WP_019613665.1 or WP_019614336.1

26. Maltopentaose transport via ABC system
   ATP [cytosol] + H2O [cytosol] + Maltopentaose [extracellular space] => ADP [cytosol] + H+ [cytosol] + Maltopentaose [cytosol] + Phosphate [cytosol]
   Genes: WP_019614439.1 and WP_019614440.1 and WP_019614441.1 and WP_019614443.1 and WP_019614444.1

27. Maltotetraose transport via ABC system, EC 3.6.3
   ATP [cytosol] + H2O [cytosol] + Maltotetraose [extracellular space] => ADP [cytosol] + H+ [cytosol] + Maltotetraose [cytosol] + Phosphate [cytosol]
   Genes: WP_019614439.1 and WP_019614440.1 and WP_019614441.1 and WP_019614443.1 and WP_019614444.1

28. Mannose-6-phosphate transport via phosphate antiport
   2 Phosphate [cytosol] + D-Mannose 6-phosphate [extracellular space] => D-Mannose 6-phosphate [cytosol] + 2 Phosphate [extracellular space]
   Genes: WP_019614736.1

29. Melibiose transport in via symport
   H+ [extracellular space] + Melibiose [extracellular space] => H+ [cytosol] + Melibiose [cytosol]
   Genes: WP_019614904.1

30. Sodium proton antiporter  HNA is 11
   Sodium [cytosol] + H+ [extracellular space] => H+ [cytosol] + Sodium [extracellular space]
   Genes: WP_019613098.1 or WP_019613607.1 or WP_019614222.1 or WP_019614223.1 or WP_019614224.1 or WP_019614225.1 or WP_019614226.1 or WP_019614227.1 or WP_019614841.1 or WP_019616907.1

31. Sodium proton antiporter (H:NA is 1.5)
   2 Sodium [cytosol] + 3 H+ [extracellular space] => 3 H+ [cytosol] + 2 Sodium [extracellular space]
   Genes: WP_026339466.1

32. Ammonia reversible transport
   Ammonium [extracellular space] <=> Ammonium [cytosol]
   Genes: WP_019614538.1 (can also be spontaneous)

33. NMN permease
   NMN [extracellular space] => NMN [cytosol]
   Genes: WP_019614851.1

34. O2 transport  diffusion
   O2 [extracellular space] <=> O2 [cytosol]
   Genes: none (spontaneous)

35. Phosphate reversible transport via symport
   H+ [extracellular space] + Phosphate [extracellular space] <=> H+ [cytosol] + Phosphate [cytosol]
   Genes: WP_019613567.1 or WP_019613795.1

36. L proline reversible transport via proton symport
   H+ [extracellular space] + L-Proline [extracellular space] <=> H+ [cytosol] + L-Proline [cytosol]
   Genes: WP_019614006.1 or WP_019617087.1

37. Na+/Proline-L symporter
   Sodium [extracellular space] + L-Proline [extracellular space] => Sodium [cytosol] + L-Proline [cytosol]
   Genes: WP_019613710.1 or WP_019617087.1

38. L-serine via sodium symport
   Sodium [extracellular space] + L-Serine [extracellular space] => Sodium [cytosol] + L-Serine [cytosol]
   Genes: WP_019616465.1

39. Spermidine transport out via proton antiport
   Spermidine [cytosol] + H+ [extracellular space] => H+ [cytosol] + Spermidine [extracellular space]
   Genes: WP_019616034.1

40. Succintate transport via proton symport (3 H)
   3 H+ [extracellular space] + Succinate [extracellular space] => 3 H+ [cytosol] + Succinate [cytosol]
   Genes: WP_019613665.1 or WP_019614336.1

41. Succinate transport via proton symport
   H+ [extracellular space] + Succinate [extracellular space] <=> H+ [cytosol] + Succinate [cytosol]
   Genes: WP_019613665.1 or WP_019616938.1

42. L-threonine  via sodium symport
   Sodium [extracellular space] + L-Threonine [extracellular space] => Sodium [cytosol] + L-Threonine [cytosol]
   Genes: WP_019616465.1

43. Uracil transport via facilated diffusion
   Uracil [extracellular space] <=> Uracil [cytosol]
   Genes: WP_019614282.1

44. Urea transport via facilitate diffusion
   Urea [extracellular space] <=> Urea [cytosol]
   Genes: WP_019614814.1

45. Uridine transport in via proton symport
   H+ [extracellular space] + Uridine [extracellular space] => H+ [cytosol] + Uridine [cytosol]
   Genes: WP_019616081.1 or WP_019616554.1

46. Xanthosine transport in via proton symport
   H+ [extracellular space] + Xanthosine [extracellular space] <=> H+ [cytosol] + Xanthosine [cytosol]
   Genes: WP_019616081.1